Pathway: Cobalamin transport and metabolism - Micromonas commoda
KEGG pathway mis04980
Organism: Micromonas commoda (Eukaryotes > Plants > Green algae > Mamiellophyceae)
Genes are placed on KEGG's reference pathway by orthology. The organism may not use every step.
Class: Organismal Systems > Digestive system

[Interactions and regulation (reference wiring, genes placed by orthology)]
MICPUN_103853 [MMAB] activates Cob(II)alamin by binding.
Hydroxocobalamin/Cyanocobalamin/Methylcobalamin activates MICPUN_57097 [MMACHC] by binding.
Cob(II)alamin binds MICPUN_55464 [MMADHC].
Cob(II)alamin activates MICPUN_55464 [MMADHC] by binding.
MICPUN_55464 [MMADHC] changes state to Cob(II)alamin.

[Genes]
MICPUN_98105: predicted protein [K14617]
MICPUN_57097: predicted protein [K14618; EC 1.16.1.6, 2.5.1.151]
MICPUN_55464: predicted protein [K26006]
MICPUN_103853: predicted protein [K00798; EC 2.5.1.17]
MICPUN_105867: predicted protein [K00548; EC 2.1.1.13]
